FAD biosynthesis in Cephalopterus ornatus

Class: Cofactor biosynthesis. Proteins placed by automatic annotation (unreviewed entries).

Sub-pathway: FAD from FMN
Step 1 of 1: FAD synthase (EC 2.7.7.2). Genes: Flad1 (CEPORN_R09881, A0A7K5TTT9)
  FMN + ATP + H(+) = FAD + diphosphate [RHEA:17237]
